Proteasomal Pup-dependent pathway in Mycobacterium conspicuum

Class: Protein degradation. Proteins placed by automatic annotation (unreviewed entries).

Other members. Genes: pafA (MCNS_30810, A0A1X1TCH7), prcA (MCNS_30820, A0A1X1TCI7), dop (MCNS_30850, A0A1X1TCP6), prcB (MCNS_30830, A0A1X1TCT1), pup (MCNS_30840, A0A7I7YGM5)
